Glycine cleavage in Microbacterium testaceum StLB037

Genome GCF_000202635.1 (Actinomycetota); 5 of 5 orthologous groups present.

- GcvP1, Glycine cleavage system protein P (pyridoxal-binding), N-terminal domain (COG0403; EC 1.4.4.2): MTES_RS15150 (WP_013586155.1, 959 aa)
- GcvP2, Glycine cleavage system protein P (pyridoxal-binding), C-terminal domain (COG1003; EC 1.4.4.2): MTES_RS15150 (WP_013586155.1, 959 aa)
- GcvT, Glycine cleavage system protein T (aminomethyltransferase) (COG0404; EC 2.1.2.10): MTES_RS15140 (WP_013586153.1, 415 aa)
- GcvH, Glycine cleavage system protein H (lipoate-binding) (COG0509): MTES_RS15145 (WP_013586154.1, 124 aa)
- Lpd, Dihydrolipoyl dehydrogenase (COG1249; EC 1.8.1.4): MTES_RS00635 (WP_013583220.1, 465 aa), MTES_RS02920 (WP_148272792.1, 483 aa), MTES_RS03435 (WP_013583792.1, 474 aa), MTES_RS17135 (WP_013586544.1, 457 aa)
